Organism: Capsicum annuum
Source: MapMan bin assignment (PLAZA 5.0)

Genes assigned to this bin (1):
- CAN.G134.174

MapMan bin: Photosynthesis > photophosphorylation > photosystem II > assembly > assembly factor (RBD1)
Identifier: 1.1.1.3.15
Parent bin: Photosynthesis > photophosphorylation > photosystem II > assembly
